Organism: Cajanus Cajan
Source: PigeonpeaCyc enzyme list, placed on PMN pathways by enzyme name (computationally predicted pathway/genome database)

Steps:
1. formaldehyde + glutathione => S-(hydroxymethyl)glutathione (EC 4.4.1.22; spontaneous)
2. S-(hydroxymethyl)glutathione + NAD(P)+ => S-formylglutathione + NAD(P)H + H+ (EC 1.1.1.284)
   enzyme: S-(hydroxymethyl)glutathione dehydrogenase, encoded by CAJAN_09712.1, CAJAN_02212.1
3. S-formylglutathione + H2O => H+ + formate + glutathione (EC 3.1.2.12)
   enzyme: S-formylglutathione hydrolase, encoded by CAJAN_44545.1

Genes (3): CAJAN_09712.1, CAJAN_02212.1, CAJAN_44545.1

The pathway described above is: formaldehyde oxidation II (glutathione-dependent)

Identifier: PWY-1801
Synonyms: formaldehyde oxidation II (GSH-dependent)
Pathway class: Formaldehyde Oxidation
Evidence in the reference record: experimental

Summary (from the reference record of this pathway):
This pathway is required for the detoxification of formaldehyde and occurs in both bacteria and eukaryotes. Two enzymes involved in this pathway have been characterized in Arabidopsis thaliana: S-formylglutathione hydrolase [PMID 11888210] and glutathione-dependent formaldehyde dehydrogenase [PMID 8944774, 17087482].
